Galactose metabolism - Alternaria alternata
KEGG pathway aalt00052
Organism: Alternaria alternata (Eukaryotes > Fungi > Ascomycetes > Dothideomycetes)
The steps and any description are KEGG's general ones. This genome's genes are matched to them by orthology.
Class: Metabolism > Carbohydrate metabolism

Galactose degradation, Leloir pathway, galactose => alpha-D-glucose-1P (module M00632, complete in this genome):
(1) D-Galactose <=> alpha-D-Galactose (R10619, EC 5.1.3.3). Catalysed by aldose 1-epimerase: CC77DRAFT_1028303, CC77DRAFT_1034351, CC77DRAFT_935362.
(2) alpha-D-Galactose => alpha-D-Galactose 1-phosphate. ATP + alpha-D-Galactose <=> ADP + alpha-D-Galactose 1-phosphate (R01092, EC 2.7.1.6). Catalysed by galactokinase: CC77DRAFT_403826.
(3) alpha-D-Galactose 1-phosphate + UDP-glucose <=> UDP-alpha-D-galactose + D-Glucose 1-phosphate. UDP-glucose + alpha-D-Galactose 1-phosphate <=> D-Glucose 1-phosphate + UDP-alpha-D-galactose (R00955, EC 2.7.7.12). Catalysed by UDPglucose--hexose-1-phosphate uridylyltransferase: CC77DRAFT_1017364.
(4) UDP-alpha-D-galactose <=> UDP-glucose. UDP-glucose <=> UDP-alpha-D-galactose (R00291, EC 5.1.3.2). Catalysed by UDP-glucose 4-epimerase: CC77DRAFT_1013302, CC77DRAFT_1020617, CC77DRAFT_896392.

Further reactions:
  UDP-alpha-D-galactose <=> UDP-alpha-D-galactofuranose (R00505, EC 5.4.99.9). Catalysed by UDP-galactopyranose mutase: CC77DRAFT_958684.
  D-Galactonate => 2-Dehydro-3-deoxy-D-galactonate. D-Galactonate <=> 2-Dehydro-3-deoxy-D-galactonate + H2O (R03033, EC 4.2.1.6). Catalysed by galactonate dehydratase: CC77DRAFT_959078.
  D-Tagatose 6-phosphate <=> D-Tagatose 1,6-bisphosphate. D-Tagatose 6-phosphate + ATP <=> D-Tagatose 1,6-bisphosphate + ADP (R03236, EC 2.7.1.11). Catalysed by 6-phosphofructokinase 1: CC77DRAFT_1029009.
  D-Tagatose 6-phosphate <=> D-Tagatose 1,6-bisphosphate. CTP + D-Tagatose 6-phosphate <=> CDP + D-Tagatose 1,6-bisphosphate (R03237, EC 2.7.1.11). Catalysed by 6-phosphofructokinase 1: CC77DRAFT_1029009.
  D-Tagatose 6-phosphate <=> D-Tagatose 1,6-bisphosphate. UTP + D-Tagatose 6-phosphate <=> UDP + D-Tagatose 1,6-bisphosphate (R03238, EC 2.7.1.11). Catalysed by 6-phosphofructokinase 1: CC77DRAFT_1029009.
  D-Tagatose 6-phosphate <=> D-Tagatose 1,6-bisphosphate. ITP + D-Tagatose 6-phosphate <=> IDP + D-Tagatose 1,6-bisphosphate (R03239, EC 2.7.1.11). Catalysed by 6-phosphofructokinase 1: CC77DRAFT_1029009.
  D-Galactose => D-Galactonate. D-Galactose + Oxygen + H2O <=> D-Galactonate + Hydrogen peroxide (R01098, EC 1.1.3.9). Catalysed by galactose oxidase: CC77DRAFT_1035058, CC77DRAFT_568367, CC77DRAFT_872038.
  Lactose => alpha-D-Glucose + D-Galactose. Lactose + H2O <=> alpha-D-Glucose + D-Galactose (R01678, EC 3.2.1.23). Catalysed by beta-galactosidase: CC77DRAFT_1049889, CC77DRAFT_1068465.
  alpha-D-Glucose <=> alpha-D-Glucose 6-phosphate. ATP + alpha-D-Glucose <=> ADP + alpha-D-Glucose 6-phosphate (R01786, EC 2.7.1.1). Catalysed by hexokinase: CC77DRAFT_1016116, CC77DRAFT_648740, CC77DRAFT_931421, CC77DRAFT_955437.
  Galactan => D-Galactose. Galactan + H2O <=> D-Galactose + Galactan (R01105, EC 3.2.1.23). Catalysed by beta-galactosidase: CC77DRAFT_1049889, CC77DRAFT_1068465.
  UDP-alpha-D-galactose => alpha-D-Galactosyl-(1->3)-1D-myo-inositol. UDP-alpha-D-galactose + myo-Inositol <=> UDP + alpha-D-Galactosyl-(1->3)-1D-myo-inositol (R01192, EC 2.4.1.123). Catalysed by inositol 3-alpha-galactosyltransferase: CC77DRAFT_1031852.
  alpha-D-Galactosyl-(1->3)-1D-myo-inositol <=> D-Galactose + myo-Inositol. alpha-D-Galactosyl-(1->3)-1D-myo-inositol + H2O <=> myo-Inositol + D-Galactose (R01194, EC 3.2.1.22). Catalysed by alpha-galactosidase: CC77DRAFT_1029668, CC77DRAFT_211961, CC77DRAFT_640780, CC77DRAFT_693878.
  Raffinose => Sucrose. Raffinose + H2O <=> D-Galactose + Sucrose (R01103, EC 3.2.1.22). Catalysed by alpha-galactosidase: CC77DRAFT_1029668, CC77DRAFT_211961, CC77DRAFT_640780, CC77DRAFT_693878.
  Sucrose => D-Glucose + D-Fructose. Sucrose + H2O <=> D-Fructose + D-Glucose (R00801, EC 3.2.1.10, 3.2.1.20, 3.2.1.26). Catalysed by oligo-1,6-glucosidase: CC77DRAFT_1043570, CC77DRAFT_987758; alpha-glucosidase: CC77DRAFT_1067362, CC77DRAFT_1100796, CC77DRAFT_920041, CC77DRAFT_963880, CC77DRAFT_966271, CC77DRAFT_986652; beta-fructofuranosidase: CC77DRAFT_1028146, CC77DRAFT_1029827, CC77DRAFT_165664.
  Raffinose => Melibiose. Raffinose + H2O <=> Melibiose + D-Fructose (R02410, EC 3.2.1.26). Catalysed by beta-fructofuranosidase: CC77DRAFT_1028146, CC77DRAFT_1029827, CC77DRAFT_165664.
  Melibiose => D-Galactose + D-Glucose. Melibiose + H2O <=> D-Galactose + D-Glucose (R01101, EC 3.2.1.22). Catalysed by alpha-galactosidase: CC77DRAFT_1029668, CC77DRAFT_211961, CC77DRAFT_640780, CC77DRAFT_693878.
  Stachyose => D-Galactose + Raffinose. Stachyose + H2O <=> Raffinose + D-Galactose (R03634, EC 3.2.1.22). Catalysed by alpha-galactosidase: CC77DRAFT_1029668, CC77DRAFT_211961, CC77DRAFT_640780, CC77DRAFT_693878.
  Stachyose => D-Gal alpha 1->6D-Gal alpha 1->6D-Glucose. Stachyose + H2O <=> D-Gal alpha 1->6D-Gal alpha 1->6D-Glucose + D-Fructose (R03635, EC 3.2.1.26). Catalysed by beta-fructofuranosidase: CC77DRAFT_1028146, CC77DRAFT_1029827, CC77DRAFT_165664.
  D-Gal alpha 1->6D-Gal alpha 1->6D-Glucose => Melibiose + D-Galactose. D-Gal alpha 1->6D-Gal alpha 1->6D-Glucose + H2O <=> D-Galactose + Melibiose (R05549, EC 3.2.1.22). Catalysed by alpha-galactosidase: CC77DRAFT_1029668, CC77DRAFT_211961, CC77DRAFT_640780, CC77DRAFT_693878.
  D-Glucose 1-phosphate <=> UDP-glucose. UTP + D-Glucose 1-phosphate <=> Diphosphate + UDP-glucose (R00289, EC 2.7.7.9). Catalysed by UTP--glucose-1-phosphate uridylyltransferase: CC77DRAFT_1042473.
  D-Glucose 1-phosphate <=> alpha-D-Glucose 6-phosphate (R00959, EC 5.4.2.2). Catalysed by phosphoglucomutase: CC77DRAFT_1034248, CC77DRAFT_943642.
  3-beta-D-Galactosyl-sn-glycerol <=> Glycerol + D-Galactose. 3-beta-D-Galactosyl-sn-glycerol + H2O <=> D-Galactose + Glycerol (R01104, EC 3.2.1.22). Catalysed by alpha-galactosidase: CC77DRAFT_1029668, CC77DRAFT_211961, CC77DRAFT_640780, CC77DRAFT_693878.
  Epimelibiose <=> D-Mannose + D-Galactose. Epimelibiose + H2O <=> D-Mannose + D-Galactose (R01329, EC 3.2.1.22). Catalysed by alpha-galactosidase: CC77DRAFT_1029668, CC77DRAFT_211961, CC77DRAFT_640780, CC77DRAFT_693878.
  Melibiitol <=> D-Sorbitol + D-Galactose. Melibiitol + H2O <=> D-Sorbitol + D-Galactose (R02926, EC 3.2.1.22). Catalysed by alpha-galactosidase: CC77DRAFT_1029668, CC77DRAFT_211961, CC77DRAFT_640780, CC77DRAFT_693878.

Modules complete in this genome:
  Galactose degradation, Leloir pathway, galactose => alpha-D-glucose-1P (M00632)
  UDP-Gal biosynthesis, Gal => UDP-Gal (M00554)
  UDP-Galf biosynthesis, UDP-Glc => UDP-Galf (M01004)
